Organism: Beta vulgaris
Source: MapMan bin assignment (PLAZA 5.0)

Genes assigned to this bin (1):
- EL10Ac8g19724

MapMan bin: Cell cycle organisation > organelle division > plastid division > peptidoglycan system > GlcNAc:UDP-N-acetylmuramic acid pentapeptide-PP-undecaprenol formation > enzyme MraY
Identifier: 13.6.1.8.3.1
Parent bin: Cell cycle organisation > organelle division > plastid division > peptidoglycan system > GlcNAc:UDP-N-acetylmuramic acid pentapeptide-PP-undecaprenol formation
